AGORA2 Escherichia coli ERR2221401: Reactions with no subsystem
Organism: Escherichia coli ERR2221401
31 reactions and 13 genes.

reaction | equation | compartment | EC | gene rule | PMID
ATP synthase (four protons for one ATP), periplasmatic | ADP [cytosol] + 4 H+ [periplasm] + phosphate [cytosol] -> ATP [cytosol] + H2O [cytosol] + 3 H+ [cytosol] | several | - | - | -
cytochrome oxidase bd (ubiquinol-8: 2 protons), periplasmatic | 2 H+ [cytosol] + 0.5 O2 [cytosol] + Ubiquinol-8 [cytosol] -> H2O [cytosol] + 2 H+ [periplasm] + Ubiquinone-8 [cytosol] | several | - | - | -
formate dehydrogenase (quinone-8: 2 protons), periplasmatic | Formate [cytosol] + 3 H+ [cytosol] + Ubiquinone-8 [cytosol] -> CO2 [cytosol] + 2 H+ [periplasm] + Ubiquinol-8 [cytosol] | several | - | - | -
FMNH2-dependent monooxygenase | Reduced FMN + Isethionic acid + O2 -> FMN + glycolaldehyde + H2O + H+ + Sulfite | cytosol | 1.14.14.5 | ERR2221401.contigs.RAST.CDS.3053 | -
FMNH2-dependent monooxygenase (methanesulfonate) | Reduced FMN + methanesulfonate + O2 -> formaldehyde + FMN + H2O + H+ + Sulfite | cytosol | 1.14.14.34, 1.14.14.5, 1.14.14. | ERR2221401.contigs.RAST.CDS.3053 | -
FMNH2-dependent monooxygenase (ethanesulfonate) | ethanesulfonate + Reduced FMN + O2 -> Acetaldehyde + FMN + H2O + H+ + Sulfite | cytosol | - | ERR2221401.contigs.RAST.CDS.3053 | -
FMNH2-dependent monooxygenase (butanesulfonate) | butanesulfonate + Reduced FMN + O2 -> Butanal + FMN + H2O + H+ + Sulfite | cytosol | 1.14.14.5 | ERR2221401.contigs.RAST.CDS.3053 | -
FMN-dependent monooxygenase (hexanesulfonate) | Reduced FMN + hexanesulfonate + O2 -> FMN + H2O + H+ + hexanal + Sulfite | cytosol | - | ERR2221401.contigs.RAST.CDS.3053 | -
FMNH2-dependent monooxygenase (sulfoacetate) | Reduced FMN + O2 + sulfoacetate -> FMN + glyoxylate + H2O + H+ + Sulfite | cytosol | - | ERR2221401.contigs.RAST.CDS.3053 | -
frdo | Reduced ferredoxin + NADP+ -> Oxidized ferredoxin + H+ + NADPH | cytosol | 1.18.1.2 | ERR2221401.contigs.RAST.CDS.488 | -
hydrogen:ferredoxin oxidoreductase | Reduced ferredoxin -> Oxidized ferredoxin + Hydrogen | cytosol | 1.12.7.2 | - | -
hydrogenase (ubiquinone-8: 2 protons), periplasmatic | Hydrogen [cytosol] + 2 H+ [cytosol] + Ubiquinone-8 [cytosol] -> 2 H+ [periplasm] + Ubiquinol-8 [cytosol] | several | - | - | -
Hydrogenase (menaquinone8: 2 protons), periplasmatic | Hydrogen [cytosol] + 2 H+ [cytosol] + Menaquinone 8 [cytosol] -> 2 H+ [periplasm] + Menaquinol 8 [cytosol] | several | - | - | -
cytochrome oxidase bd (menaquinol-8: 2 protons), periplasmatic | 2 H+ [cytosol] + Menaquinol 8 [cytosol] + 0.5 O2 [cytosol] -> H2O [cytosol] + 2 H+ [periplasm] + Menaquinone 8 [cytosol] | several | - | - | -
NADH dehydrogenase (menaquinone-8 & 0 protons) | H+ + Menaquinone 8 + NADH -> Menaquinol 8 + NAD+ | cytosol | 1.6.5.3 | ERR2221401.contigs.RAST.CDS.2880 | -
Dimethyl sulfoxide reductase (Menaquinol 8) | Dimethyl sulfoxide + Menaquinol 8 -> Dimethyl sulfide + H2O + Menaquinone 8 | cytosol | 1.8.5.3 | ERR2221401.contigs.RAST.CDS.3095 and ERR2221401.contigs.RAST.CDS.3093 and ERR2221401.contigs.RAST.CDS.3094 | -
bio1 | 0.0030965 10-Formyltetrahydrofolate + 0.0030965 2-Demethylmenaquinone 8 + 0.0030965 5-Methyltetrahydrofolate + 0.0030965 acyl carrier protein + 0.025011 Peptidoglycan polymer (n subunits) + 0.0030965 Adenosylcobalamin + 0.42793 L-alanine + 0.0030965 S-Adenosyl-L-methionine + 0.2467 L-arginine + 0.20083 L-asparagine + 0.20083 L-aspartate + 40.1102 ATP + 0.0030965 calcium(2+) + 0.0030965 Chloride + 0.010648 cardiolipin (tetraoctadecanoyl, n-C18:0) + 0.010648 cardiolipin (14-methyl-hexadecanoyl, anteiso-C17) + 0.010648 cardiolipin (15-methyl-hexadecanoyl, iso-C17) + 0.0030965 CoA + 0.0030965 Co2+ + 0.025011 core oligosaccharide lipid A + 0.084104 CTP + 0.0030965 Cu2+ + 0.076147 L-cysteine + 0.015826 dATP + 0.016215 dCTP + 0.016215 dGTP + DNA replication + 0.02504 dTDP-L-rhamnose + 0.015826 dTTP + 0.0030965 FAD + 0.0030965 Fe2+ + 0.0030965 Fe3+ + 0.21909 L-glutamine + 0.21909 L-glutamate + 0.50987 Glycine + 0.0030965 Reduced glutathione + 0.13541 GTP + 35.5403 H2O + 0.079264 L-histidine + 0.2418 L-isoleucine + 0.0030965 potassium + 0.02504 KDO(2)-lipid IV(A) with laurate + 0.37539 L-leucine + 0.28544 L-lysine + 0.1278 L-methionine + 0.0030965 magnesium + 0.0030965 Mn2+ + 0.0030965 Menaquinone 8 + 0.0030965 NAD+ + 0.0030965 NADP+ + 0.010648 phosphatidylethanolamine (dioctadecanoyl, n-C18:0) + 0.010648 Phosphatidylethanolamine (14-methyl-hexadecanoyl, anteiso-C17) + 0.010648 Phosphatidylethanolamine (15-methyl-hexadecanoyl, iso-C17) + 0.010648 Phosphatidylglycerol (dioctadecanoyl, n-C18:0) + 0.010648 Phosphatidylglycerol (14-methyl-hexadecanoyl, anteiso-C17) + 0.010648 Phosphatidylglycerol (15-methyl-hexadecanoyl, iso-C17) + 0.15452 L-phenylalanine + 0.0030965 Protoheme + 0.18435 L-proline + Protein biosynthesis + 0.0030965 Putrescine + 0.0030965 Pyridoxal 5-phosphate + 0.0030965 Ubiquinone-8 + 0.0030965 Riboflavin + RNA transcription + 0.17946 L-serine + 0.0030965 Siroheme + 0.0030965 sulfate + 0.0030965 Spermidine + 0.0030965 5,6,7,8-Tetrahydrofolate + 0.0030965 Thiamine diphosphate + 0.21107 L-threonine + 0.047202 L-tryptophan + 0.12068 L-tyrosine + 0.025011 Undecaprenyl diphosphate + 0.090832 UTP + 0.35223 L-valine + 0.0030965 Zinc -> 0.025011 Peptidoglycan polymer (n-1 subunits) + 40 ADP + 0.0030965 apoprotein + Produced biomass + 0.0030965 Cobinamide + 0.0030965 5,6-Dimethylbenzimidazole + 40 H+ + 39.9969 phosphate + 0.4846 Diphosphate | cytosol | - | - | -
Nitrate reductase (Menaquinol-8), periplasmatic | 2 H+ [cytosol] + Menaquinol 8 [cytosol] + Nitrate [cytosol] -> H2O [cytosol] + 2 H+ [periplasm] + Menaquinone 8 [cytosol] + Nitrite [cytosol] | several | - | - | -
nitrite Reductase (NADH) | 5 H+ + 3 NADH + Nitrite -> 2 H2O + 3 NAD+ + Ammonium | cytosol | 1.7.1.15 | unknown gene and ERR2221401.contigs.RAST.CDS.1574 and ERR2221401.contigs.RAST.CDS.1575 | -
Nitrite reductase (NADP) | 5 H+ + 3 NADPH + Nitrite -> 2 H2O + 3 NADP+ + Ammonium | cytosol | 1.7.1.4 | ERR2221401.contigs.RAST.CDS.1575 or ERR2221401.contigs.RAST.CDS.1574 | -
Cytochrome c nitrite reductase | 6 Ferricytochrome c + 2 H2O + Ammonium <-> 6 Ferrocytochrome C + 8 H+ + Nitrite | cytosol | 1.7.2.2 | ERR2221401.contigs.RAST.CDS.2778 | -
Trimethylamine N-oxide reductase (menaquinol 8) | H+ + Menaquinol 8 + Trimethylamine N-oxide -> H2O + Menaquinone 8 + trimethylamine | cytosol | 1.6.6.9 | ERR2221401.contigs.RAST.CDS.3094 and ERR2221401.contigs.RAST.CDS.3095 and ERR2221401.contigs.RAST.CDS.3093 | -
Trimethylamine N-oxide reductase menaquinol 8 (extracellular) irreversible, periplasmatic | H+ [periplasm] + Menaquinol 8 [cytosol] + Trimethylamine N-oxide [periplasm] -> H2O [periplasm] + Menaquinone 8 [cytosol] + trimethylamine [periplasm] | several | - | - | -
Trimethylamine N-oxide reductase demethylmenaquinol 8 (extracellular), periplasmatic | 2-Demethylmenaquinol 8 [cytosol] + H+ [periplasm] + Trimethylamine N-oxide [periplasm] <-> 2-Demethylmenaquinone 8 [cytosol] + H2O [periplasm] + trimethylamine [periplasm] | several | - | - | -
Hydrogenase (Demethylmenaquinone-8: 2 protons) | 2-Demethylmenaquinone 8 + Hydrogen -> 2-Demethylmenaquinol 8 | cytosol | 1.12.99.6 | (ERR2221401.contigs.RAST.CDS.3681 or ERR2221401.contigs.RAST.CDS.3013) and (ERR2221401.contigs.RAST.CDS.3014 or ERR2221401.contigs.RAST.CDS.3684) | -
Dimethyl sulfoxide reductase (Demethylmenaquinol 8) | 2-Demethylmenaquinol 8 + Dimethyl sulfoxide -> 2-Demethylmenaquinone 8 + Dimethyl sulfide + H2O | cytosol | 1.8.5.3 | ERR2221401.contigs.RAST.CDS.3094 and ERR2221401.contigs.RAST.CDS.3095 and ERR2221401.contigs.RAST.CDS.3093 | -
NADH dehydrogenase (demethylmenaquinone-8 & 0 protons) | 2-Demethylmenaquinone 8 + H+ + NADH -> 2-Demethylmenaquinol 8 + NAD+ | cytosol | 1.6.5.3 | ERR2221401.contigs.RAST.CDS.2880 | -
Trimethylamine N-oxide reductase (demethylmenaquinol 8) | 2-Demethylmenaquinol 8 + H+ + Trimethylamine N-oxide -> 2-Demethylmenaquinone 8 + H2O + trimethylamine | cytosol | 1.6.6.9 | ERR2221401.contigs.RAST.CDS.3095 and ERR2221401.contigs.RAST.CDS.3093 and ERR2221401.contigs.RAST.CDS.3094 | -
NADH dehydrogenase (ubiquinone-8 ) | H+ + NADH + Ubiquinone-8 -> NAD+ + Ubiquinol-8 | cytosol | 1.6.5.3 | ERR2221401.contigs.RAST.CDS.2880 | -
NADH dehydrogenase (ubiquinone-8 & 3.5 protons), periplasmatic | 4.5 H+ [cytosol] + NADH [cytosol] + Ubiquinone-8 [cytosol] -> 3.5 H+ [periplasm] + NAD+ [cytosol] + Ubiquinol-8 [cytosol] | several | - | - | -
Nitrate reductase (Ubiquinol-8), periplasmatic | 2 H+ [cytosol] + Nitrate [cytosol] + Ubiquinol-8 [cytosol] -> H2O [cytosol] + 2 H+ [periplasm] + Nitrite [cytosol] + Ubiquinone-8 [cytosol] | several | - | - | -